Riboflavin biosynthesis in Streptomyces spectabilis

Class: Cofactor biosynthesis. Proteins placed by automatic annotation (unreviewed entries).

Sub-pathway: 2-hydroxy-3-oxobutyl phosphate from D-ribulose 5-phosphate
Step 1 of 1: 3,4-dihydroxy-2-butanone-4-phosphate synthase (EC 4.1.99.12); GTP cyclohydrolase II (EC 3.5.4.25). Genes: ribBA (FHS40_004848, A0A5P2X163)
  D-ribulose 5-phosphate = (2S)-2-hydroxy-3-oxobutyl phosphate + formate + H(+) [RHEA:18457]
  GTP + 4 H2O = 2,5-diamino-6-hydroxy-4-(5-phosphoribosylamino)-pyrimidine + formate + 2 phosphate + 3 H(+) [RHEA:23704]

Sub-pathway: 5-amino-6-(D-ribitylamino)uracil from GTP
Step 2 of 4: diaminohydroxyphosphoribosylaminopyrimidine deaminase (EC 3.5.4.26); 5-amino-6-(5-phosphoribosylamino)uracil reductase (EC 1.1.1.193). Genes: FHS40_004851 (A0A5P2X859)
  2,5-diamino-6-hydroxy-4-(5-phosphoribosylamino)-pyrimidine + H2O + H(+) = 5-amino-6-(5-phospho-D-ribosylamino)uracil + NH4(+) [RHEA:21868]
  5-amino-6-(5-phospho-D-ribitylamino)uracil + NADP(+) = 5-amino-6-(5-phospho-D-ribosylamino)uracil + NADPH + H(+) [RHEA:17845]

Sub-pathway: riboflavin from 2-hydroxy-3-oxobutyl phosphate and 5-amino-6-(D-ribitylamino)uracil
Step 1 of 2: 6,7-dimethyl-8-ribityllumazine synthase (EC 2.5.1.78). Genes: ribH (FHS40_004847, A0A5P2X8L2)
  (2S)-2-hydroxy-3-oxobutyl phosphate + 5-amino-6-(D-ribitylamino)uracil = 6,7-dimethyl-8-(1-D-ribityl)lumazine + phosphate + 2 H2O + H(+) [RHEA:26152]
